Lysine biosynthesis in Candidatus Ruthia magnifica Cm Calyptogena magnifica

Genome GCF_000015105.1 (Gammaproteobacteria); 8 of 12 orthologous groups present.

- MetL1, Aspartate kinase (COG0527; EC 2.7.2.4): RMAG_RS02925 (WP_011737961.1, 407 aa)
  L-aspartate + ATP = 4-phospho-L-aspartate + ADP
- Asd, Aspartate-semialdehyde dehydrogenase (COG0136; EC 1.2.1.11): RMAG_RS04725 (WP_011738285.1, 341 aa)
  L-aspartate 4-semialdehyde + phosphate + NADP(+) = 4-phospho-L-aspartate + NADPH + H(+)
- DapA, 4-hydroxy-tetrahydrodipicolinate synthase (COG0329; EC 4.3.3.7): RMAG_RS01440 (WP_011737685.1, 296 aa)
  L-aspartate 4-semialdehyde + pyruvate = (2S,4S)-4-hydroxy-2,3,4,5-tetrahydrodipicolinate + H2O + H(+)
- DapB, 4-hydroxy-tetrahydrodipicolinate reductase (COG0289; EC 1.17.1.8): RMAG_RS04105 (WP_011738171.1, 247 aa)
  (1) (S)-2,3,4,5-tetrahydrodipicolinate + NAD(+) + H2O = (2S,4S)-4-hydroxy-2,3,4,5-tetrahydrodipicolinate + NADH + H(+). (2) (S)-2,3,4,5-tetrahydrodipicolinate + NADP(+) + H2O = (2S,4S)-4-hydroxy-2,3,4,5-tetrahydrodipicolinate + NADPH + H(+)
- DapD, Tetrahydrodipicolinate N-succinyltransferase (COG2171; EC 2.3.1.117): RMAG_RS00415 (WP_011737500.1, 271 aa)
  (S)-2,3,4,5-tetrahydrodipicolinate + succinyl-CoA + H2O = (S)-2-succinylamino-6-oxoheptanedioate + CoA
- DapF, Diaminopimelate epimerase (COG0253; EC 5.1.1.7): RMAG_RS02750 (WP_011737927.1, 271 aa)
  (2S,6S)-2,6-diaminopimelate = meso-2,6-diaminopimelate
- LysA, Diaminopimelate decarboxylase (COG0019; EC 4.1.1.20): RMAG_RS00560 (WP_011737525.1, 415 aa)
  meso-2,6-diaminopimelate + H(+) = L-lysine + CO2
- LysX, LysW-2-aminoadipate ligase (COG0189; EC 6.3.2.43): RMAG_RS00295 (WP_011737479.1, 320 aa)
  [amino-group carrier protein]-C-terminal-L-glutamate + L-2-aminoadipate + ATP = [amino-group carrier protein]-C-terminal-N-(1,4-dicarboxybutan-1-yl)-L-glutamine + ADP + phosphate + H(+)
Not found in this genome: AbgB (COG1473), ARO8 (COG1167), Lys2b (COG3320), Saccharopine reductase (COG1748)
